A KEGG organism pathway
Organism: Hymenobacter latericius (Prokaryotes > Bacteria > Bacteroidota > Hymenobacter)
Projected from a reference pathway through KEGG orthologs, so not all of it need apply to this organism.
Only part of this genome's gene assignments is listed here.

Reaction sequence 1 (genes listed for only part of it):
1. GTP => Formamidopyrimidine nucleoside triphosphate. GTP + H2O <=> Formamidopyrimidine nucleoside triphosphate (R00428, EC 3.5.4.16). Catalysed by GTP cyclohydrolase IA: folE (OIS50_19085).
2. Formamidopyrimidine nucleoside triphosphate => 2,5-Diaminopyrimidine nucleoside triphosphate. Formamidopyrimidine nucleoside triphosphate + H2O <=> 2,5-Diaminopyrimidine nucleoside triphosphate + Formate (R05046, EC 3.5.4.16). Catalysed by GTP cyclohydrolase IA: folE.
3. 2,5-Diaminopyrimidine nucleoside triphosphate <=> 2,5-Diamino-6-(5'-triphosphoryl-3',4'-trihydroxy-2'-oxopentyl)-amino-4-oxopyrimidine (R05048, EC 3.5.4.16). Catalysed by GTP cyclohydrolase IA: folE.
4. 2,5-Diamino-6-(5'-triphosphoryl-3',4'-trihydroxy-2'-oxopentyl)-amino-4-oxopyrimidine => 7,8-Dihydroneopterin 3'-triphosphate. 7,8-Dihydroneopterin 3'-triphosphate + H2O <=> 2,5-Diamino-6-(5'-triphosphoryl-3',4'-trihydroxy-2'-oxopentyl)-amino-4-oxopyrimidine (R04639, EC 3.5.4.16). Catalysed by GTP cyclohydrolase IA: folE.
5. 7,8-Dihydroneopterin 3'-triphosphate => Dihydroneopterin phosphate. Reaction R04638.
6. Dihydroneopterin phosphate => 7,8-Dihydroneopterin. Reaction R04621.
Alternative to steps 5-6: 7,8-Dihydroneopterin 3'-triphosphate => 7,8-Dihydroneopterin. 7,8-Dihydroneopterin 3'-triphosphate + 3 H2O <=> 7,8-Dihydroneopterin + 3 Orthophosphate (R04620, EC 3.1.3.1). Catalysed by alkaline phosphatase D: OIS50_18855.
7. 7,8-Dihydroneopterin => 6-(Hydroxymethyl)-7,8-dihydropterin. 7,8-Dihydroneopterin <=> Glycolaldehyde + 6-(Hydroxymethyl)-7,8-dihydropterin (R03504, EC 4.1.2.25). Catalysed by 7,8-dihydroneopterin aldolase/epimerase/oxygenase: folB (OIS50_19205).
8. 6-(Hydroxymethyl)-7,8-dihydropterin => 6-Hydroxymethyl-7,8-dihydropterin diphosphate. ATP + 6-(Hydroxymethyl)-7,8-dihydropterin <=> AMP + 6-Hydroxymethyl-7,8-dihydropterin diphosphate (R03503, EC 2.7.6.3). Catalysed by 2-amino-4-hydroxy-6-hydroxymethyldihydropteridine diphosphokinase: folK (OIS50_08815).
9. From the product of step 7: 6-(Hydroxymethyl)-7,8-dihydropterin => Dihydropteroate. 6-(Hydroxymethyl)-7,8-dihydropterin + 4-Aminobenzoate <=> Dihydropteroate + H2O (R03066, EC 2.5.1.15). Catalysed by dihydropteroate synthase: folP (OIS50_13590).
10. From the product of step 8: 6-Hydroxymethyl-7,8-dihydropterin diphosphate => Dihydropteroate. 6-Hydroxymethyl-7,8-dihydropterin diphosphate + 4-Aminobenzoate <=> Diphosphate + Dihydropteroate (R03067, EC 2.5.1.15). Catalysed by dihydropteroate synthase: folP.
11. Dihydropteroate => Dihydrofolate. Reaction R02237.
12. Dihydrofolate <=> Tetrahydrofolate. Reaction R00936 or R00939.

Further reactions:
GTP => (8S)-3',8-Cyclo-7,8-dihydroguanosine 5'-triphosphate. GTP + S-Adenosyl-L-methionine + Reduced acceptor <=> (8S)-3',8-Cyclo-7,8-dihydroguanosine 5'-triphosphate + 5'-Deoxyadenosine + L-Methionine + Acceptor (R09394, EC 4.1.99.22). Catalysed by GTP 3',8-cyclase: moaA (OIS50_03250).
(8S)-3',8-Cyclo-7,8-dihydroguanosine 5'-triphosphate => Precursor Z. (8S)-3',8-Cyclo-7,8-dihydroguanosine 5'-triphosphate + H2O <=> Precursor Z + Diphosphate (R11372, EC 4.6.1.17). Catalysed by cyclic pyranopterin monophosphate synthase: moaC (OIS50_03205).
7,8-Dihydroneopterin => 7,8-Dihydroxanthopterin. 7,8-Dihydroneopterin + Oxygen <=> 7,8-Dihydroxanthopterin + Formate + Glycolaldehyde (R11037, EC 1.13.11.81). Catalysed by 7,8-dihydroneopterin aldolase/epimerase/oxygenase: folB.
7,8-Dihydroneopterin <=> 7,8-Dihydromonapterin (R11073, EC 5.1.99.8). Catalysed by 7,8-dihydroneopterin aldolase/epimerase/oxygenase: folB.

This pathway is Folate biosynthesis - Hymenobacter latericius.
KEGG pathway hyq00790
Class: Metabolism > Metabolism of cofactors and vitamins
